A KEGG organism pathway
Organism: Pedobacter aquae (Prokaryotes > Bacteria > Bacteroidota > Pedobacter)
The steps and any description are KEGG's general ones. This genome's genes are matched to them by orthology.

Genes:
* FYC62_00790: undecaprenyl/decaprenyl-phosphate alpha-N-acetylglucosaminyl 1-phosphate transferase [K02851; EC 2.7.8.33, 2.7.8.35]

The pathway described above: O-Antigen repeat unit biosynthesis - Pedobacter aquae
KEGG pathway pej00542
Class: Metabolism > Glycan biosynthesis and metabolism
